A KEGG organism pathway
Organism: Devosia neptuniae (Prokaryotes > Bacteria > Alphaproteobacteria > Devosia)
Genes are placed on KEGG's reference pathway by orthology. The organism may not use every step.

[Reactions]
* dTDP-glucose => dTDP-4-oxo-6-deoxy-D-glucose. dTDP-glucose <=> dTDP-4-oxo-6-deoxy-D-glucose + H2O (R06513, EC 4.2.1.46). Catalysed by dTDP-glucose 4,6-dehydratase: rfbB (N8A98_01895).

[Other genes on the map]
* N8A98_01710: glycosyltransferase [K16444; EC 2.4.1.310]

The pathway described above: Biosynthesis of vancomycin group antibiotics - Devosia neptuniae
KEGG pathway dnp01055
Class: Metabolism > Metabolism of terpenoids and polyketides
